Photosynthesis > photophosphorylation > chlororespiration > NADH dehydrogenase-like (NDH) complex > membrane subcomplex M > component NdhB
Brassica oleracea, MapMan bin assignment (PLAZA 5.0)

Identifier: 1.1.8.1.1.2
Parent bin: Photosynthesis > photophosphorylation > chlororespiration > NADH dehydrogenase-like (NDH) complex > membrane subcomplex M

Genes assigned to this bin (4):
- BolC2t10586H
- BolC7t41702H
- BolSC45t60922H
- BolSC49t61156H
